One subsystem of Candida_intermedia (sint-GEM), a genome-scale metabolic model of Sungouiella intermedia: 200 reactions and 18 genes (part 1 of 2).

- D-glucose 6-phosphate → 1D-myo-inositol 1-phosphate in the cytoplasm. myo-inositol-1-phosphate synthase (EC 5.5.1.4), encoded by YJL153C [Candida_intermedia@Seq_4865].
- 1D-myo-inositol 1-phosphate + H2O → myo-inositol + phosphate in the cytoplasm. myo-inositol 1-phosphatase (EC 3.1.3.25), encoded by YHR046C [Candida_intermedia@Seq_2063]. PMID 10844654.
- dihydroxyacetone phosphate ⇌ glyceraldehyde 3-phosphate in the cytoplasm. triose-phosphate isomerase (EC 5.3.1.1), encoded by YDR050C [Candida_intermedia@Seq_4983]. PMID 6759603.
- CDP-diacylglycerol (1-16:0, 2-16:1) + myo-inositol → H+ + CMP + 1-phosphatidyl-1D-myo-inositol (1-16:0, 2-16:1) in the endoplasmic reticulum membrane. PI synthase (1-16:0, 2-16:1), ER membrane (EC 2.7.8.11), encoded by YPR113W [Candida_intermedia@Seq_5358]. PMID 22345606.
- CDP-diacylglycerol (1-16:1, 2-16:1) + myo-inositol → H+ + CMP + 1-phosphatidyl-1D-myo-inositol (1-16:1, 2-16:1) in the endoplasmic reticulum membrane. PI synthase (1-16:1, 2-16:1), ER membrane (EC 2.7.8.11), encoded by YPR113W [Candida_intermedia@Seq_5358]. PMID 22345606.
- CDP-diacylglycerol (1-18:0, 2-16:1) + myo-inositol → H+ + CMP + 1-phosphatidyl-1D-myo-inositol (1-18:0, 2-16:1) in the endoplasmic reticulum membrane. PI synthase (1-18:0, 2-16:1), ER membrane (EC 2.7.8.11), encoded by YPR113W [Candida_intermedia@Seq_5358]. PMID 22345606.
- CDP-diacylglycerol (1-18:1, 2-16:1) + myo-inositol → H+ + CMP + 1-phosphatidyl-1D-myo-inositol (1-18:1, 2-16:1) in the endoplasmic reticulum membrane. PI synthase (1-18:1, 2-16:1), ER membrane (EC 2.7.8.11), encoded by YPR113W [Candida_intermedia@Seq_5358]. PMID 22345606.
- CDP-diacylglycerol (1-16:0, 2-18:1) + myo-inositol → H+ + CMP + 1-phosphatidyl-1D-myo-inositol (1-16:0, 2-18:1) in the endoplasmic reticulum membrane. PI synthase (1-16:0, 2-18:1), ER membrane (EC 2.7.8.11), encoded by YPR113W [Candida_intermedia@Seq_5358]. PMID 22345606.
- CDP-diacylglycerol (1-16:1, 2-18:1) + myo-inositol → H+ + CMP + 1-phosphatidyl-1D-myo-inositol (1-16:1, 2-18:1) in the endoplasmic reticulum membrane. PI synthase (1-16:1, 2-18:1), ER membrane (EC 2.7.8.11), encoded by YPR113W [Candida_intermedia@Seq_5358]. PMID 22345606.
- CDP-diacylglycerol (1-18:0, 2-18:1) + myo-inositol → H+ + CMP + 1-phosphatidyl-1D-myo-inositol (1-18:0, 2-18:1) in the endoplasmic reticulum membrane. PI synthase (1-18:0, 2-18:1), ER membrane (EC 2.7.8.11), encoded by YPR113W [Candida_intermedia@Seq_5358]. PMID 22345606.
- CDP-diacylglycerol (1-18:1, 2-18:1) + myo-inositol → H+ + CMP + 1-phosphatidyl-1D-myo-inositol (1-18:1, 2-18:1) in the endoplasmic reticulum membrane. PI synthase (1-18:1, 2-18:1), ER membrane (EC 2.7.8.11), encoded by YPR113W [Candida_intermedia@Seq_5358]. PMID 22345606.
- 1-phosphatidyl-1D-myo-inositol (1-16:0, 2-16:1) + ATP → H+ + ADP + 1-phosphatidyl-1D-myo-inositol 4-phosphate (1-16:0, 2-16:1) in the vacuolar membrane. phosphatidylinositol 4-kinase (1-16:0, 2-16:1), vacuolar membrane (EC 2.7.1.67), encoded by YJL100W [Candida_intermedia@Seq_744]. PMID 22345606.
- ATP + 1-phosphatidyl-1D-myo-inositol (1-16:1, 2-16:1) → H+ + ADP + 1-phosphatidyl-1D-myo-inositol 4-phosphate (1-16:1, 2-16:1) in the vacuolar membrane. phosphatidylinositol 4-kinase (1-16:1, 2-16:1), vacuolar membrane (EC 2.7.1.67), encoded by YJL100W [Candida_intermedia@Seq_744]. PMID 22345606.
- ATP + 1-phosphatidyl-1D-myo-inositol (1-18:0, 2-16:1) → H+ + ADP + 1-phosphatidyl-1D-myo-inositol 4-phosphate (1-18:0, 2-16:1) in the vacuolar membrane. phosphatidylinositol 4-kinase (1-18:0, 2-16:1), vacuolar membrane (EC 2.7.1.67), encoded by YJL100W [Candida_intermedia@Seq_744]. PMID 22345606.
- ATP + 1-phosphatidyl-1D-myo-inositol (1-18:1, 2-16:1) → H+ + ADP + 1-phosphatidyl-1D-myo-inositol 4-phosphate (1-18:1, 2-16:1) in the vacuolar membrane. phosphatidylinositol 4-kinase (1-18:1, 2-16:1), vacuolar membrane (EC 2.7.1.67), encoded by YJL100W [Candida_intermedia@Seq_744]. PMID 22345606.
- ATP + 1-phosphatidyl-1D-myo-inositol (1-16:0, 2-18:1) → H+ + ADP + 1-phosphatidyl-1D-myo-inositol 4-phosphate (1-16:0, 2-18:1) in the vacuolar membrane. phosphatidylinositol 4-kinase (1-16:0, 2-18:1), vacuolar membrane (EC 2.7.1.67), encoded by YJL100W [Candida_intermedia@Seq_744]. PMID 22345606.
- ATP + 1-phosphatidyl-1D-myo-inositol (1-16:1, 2-18:1) → H+ + ADP + 1-phosphatidyl-1D-myo-inositol 4-phosphate (1-16:1, 2-18:1) in the vacuolar membrane. phosphatidylinositol 4-kinase (1-16:1, 2-18:1), vacuolar membrane (EC 2.7.1.67), encoded by YJL100W [Candida_intermedia@Seq_744]. PMID 22345606.
- ATP + 1-phosphatidyl-1D-myo-inositol (1-18:0, 2-18:1) → H+ + ADP + 1-phosphatidyl-1D-myo-inositol 4-phosphate (1-18:0, 2-18:1) in the vacuolar membrane. phosphatidylinositol 4-kinase (1-18:0, 2-18:1), vacuolar membrane (EC 2.7.1.67), encoded by YJL100W [Candida_intermedia@Seq_744]. PMID 22345606.
- ATP + 1-phosphatidyl-1D-myo-inositol (1-18:1, 2-18:1) → H+ + ADP + 1-phosphatidyl-1D-myo-inositol 4-phosphate (1-18:1, 2-18:1) in the vacuolar membrane. phosphatidylinositol 4-kinase (1-18:1, 2-18:1), vacuolar membrane (EC 2.7.1.67), encoded by YJL100W [Candida_intermedia@Seq_744]. PMID 22345606.
- ATP + 1-phosphatidyl-1D-myo-inositol (1-16:0, 2-16:1) → ADP + H+ + 1-phosphatidyl-1D-myo-inositol 4-phosphate (1-16:0, 2-16:1) in the nucleus. phosphatidylinositol 4-kinase (1-16:0, 2-16:1), nucleus (EC 2.7.1.67), encoded by YNL267W [Candida_intermedia@Seq_5533]. PMID 22345606.
- ATP + 1-phosphatidyl-1D-myo-inositol 4-phosphate (1-16:0, 2-16:1) → ADP + H+ + 1-phosphatidyl-1D-myo-inositol 4,5-bisphosphate (1-16:0, 2-16:1) in the nucleus. PI 4-P 5-kinase (1-16:0, 2-16:1), nucleus (EC 2.7.1.68), encoded by YDR208W [Candida_intermedia@Seq_2209]. PMID 22345606.
- H2O + 1-phosphatidyl-1D-myo-inositol 4,5-bisphosphate (1-16:0, 2-16:1) → 1D-myo-inositol 1,4,5-trisphosphate + H+ + diglyceride (1-16:0, 2-16:1) in the nucleus. PI 4,5-P2 phospholipase C (1-16:0, 2-16:1), nucleus (EC 3.1.4.11), encoded by YPL268W [Candida_intermedia@Seq_4445]. PMID 17382260.
- 1D-myo-inositol 1,4,5-trisphosphate + ATP + H+ → 1D-myo-inositol 1,4,5,6-tetrakisphosphate + ADP in the nucleus. inositol-1,4,5-triphosphate 6-kinase, nucleus (EC 2.7.1.151), encoded by YDR173C [Candida_intermedia@Seq_5073]. PMID 11956213.
- 1D-myo-inositol 1,4,5,6-tetrakisphosphate + ATP + H+ → ADP + myo-inositol 1,3,4,5,6-pentakisphosphate in the nucleus. inositol-1,4,5,6- tetrakisphosphate 3-kinase, nucleus (EC 2.7.1.151), encoded by YDR173C [Candida_intermedia@Seq_5073]. PMID 11956213.
- ATP + H+ + myo-inositol 1,3,4,5,6-pentakisphosphate → ADP + myo-inositol hexakisphosphate in the nucleus. inositol-1,3,4,5,6-pentakisphosphate 2-kinase (EC 2.7.1.158), encoded by YDR315C [Candida_intermedia@Seq_559]. PMID 10960485.
- 1D-myo-inositol 1,4,5-trisphosphate + ATP + H+ → 1D-myo-inositol 1,3,4,5-tetrakisphosphate + ADP in the nucleus. inositol-1,4,5-trisphosphate 3-kinase, nucleus (EC 2.7.1.151), encoded by YDR173C [Candida_intermedia@Seq_5073]. PMID 11956213.
- 1D-myo-inositol 1,3,4,5-tetrakisphosphate + ATP + H+ → ADP + myo-inositol 1,3,4,5,6-pentakisphosphate in the nucleus. inositol-1,3,4,5-triphosphate 6-kinase, nucleus (EC 2.7.1.151), encoded by YDR173C [Candida_intermedia@Seq_5073]. PMID 11956213.
- ATP + 1-phosphatidyl-1D-myo-inositol (1-16:1, 2-16:1) → ADP + H+ + 1-phosphatidyl-1D-myo-inositol 4-phosphate (1-16:1, 2-16:1) in the nucleus. phosphatidylinositol 4-kinase (1-16:1, 2-16:1), nucleus (EC 2.7.1.67), encoded by YNL267W [Candida_intermedia@Seq_5533]. PMID 22345606.
- ATP + 1-phosphatidyl-1D-myo-inositol 4-phosphate (1-16:1, 2-16:1) → ADP + H+ + 1-phosphatidyl-1D-myo-inositol 4,5-bisphosphate (1-16:1, 2-16:1) in the nucleus. PI 4-P 5-kinase (1-16:1, 2-16:1), nucleus (EC 2.7.1.68), encoded by YDR208W [Candida_intermedia@Seq_2209]. PMID 22345606.
- H2O + 1-phosphatidyl-1D-myo-inositol 4,5-bisphosphate (1-16:1, 2-16:1) → 1D-myo-inositol 1,4,5-trisphosphate + H+ + diglyceride (1-16:1, 2-16:1) in the nucleus. PI 4,5-P2 phospholipase C (1-16:1, 2-16:1), nucleus (EC 3.1.4.11), encoded by YPL268W [Candida_intermedia@Seq_4445]. PMID 17382260.
- ATP + 1-phosphatidyl-1D-myo-inositol (1-18:0, 2-16:1) → ADP + H+ + 1-phosphatidyl-1D-myo-inositol 4-phosphate (1-18:0, 2-16:1) in the nucleus. phosphatidylinositol 4-kinase (1-18:0, 2-16:1), nucleus (EC 2.7.1.67), encoded by YNL267W [Candida_intermedia@Seq_5533]. PMID 22345606.
- ATP + 1-phosphatidyl-1D-myo-inositol 4-phosphate (1-18:0, 2-16:1) → ADP + H+ + 1-phosphatidyl-1D-myo-inositol 4,5-bisphosphate (1-18:0, 2-16:1) in the nucleus. PI 4-P 5-kinase (1-18:0, 2-16:1), nucleus (EC 2.7.1.68), encoded by YDR208W [Candida_intermedia@Seq_2209]. PMID 22345606.
- H2O + 1-phosphatidyl-1D-myo-inositol 4,5-bisphosphate (1-18:0, 2-16:1) → 1D-myo-inositol 1,4,5-trisphosphate + H+ + diglyceride (1-18:0, 2-16:1) in the nucleus. PI 4,5-P2 phospholipase C (1-18:0, 2-16:1), nucleus (EC 3.1.4.11), encoded by YPL268W [Candida_intermedia@Seq_4445]. PMID 17382260.
- ATP + 1-phosphatidyl-1D-myo-inositol (1-18:1, 2-16:1) → ADP + H+ + 1-phosphatidyl-1D-myo-inositol 4-phosphate (1-18:1, 2-16:1) in the nucleus. phosphatidylinositol 4-kinase (1-18:1, 2-16:1), nucleus (EC 2.7.1.67), encoded by YNL267W [Candida_intermedia@Seq_5533]. PMID 22345606.
- ATP + 1-phosphatidyl-1D-myo-inositol 4-phosphate (1-18:1, 2-16:1) → ADP + H+ + 1-phosphatidyl-1D-myo-inositol 4,5-bisphosphate (1-18:1, 2-16:1) in the nucleus. PI 4-P 5-kinase (1-18:1, 2-16:1), nucleus (EC 2.7.1.68), encoded by YDR208W [Candida_intermedia@Seq_2209]. PMID 22345606.
- H2O + 1-phosphatidyl-1D-myo-inositol 4,5-bisphosphate (1-18:1, 2-16:1) → 1D-myo-inositol 1,4,5-trisphosphate + H+ + diglyceride (1-18:1, 2-16:1) in the nucleus. PI 4,5-P2 phospholipase C (1-18:1, 2-16:1), nucleus (EC 3.1.4.11), encoded by YPL268W [Candida_intermedia@Seq_4445]. PMID 17382260.
- ATP + 1-phosphatidyl-1D-myo-inositol (1-16:0, 2-18:1) → ADP + H+ + 1-phosphatidyl-1D-myo-inositol 4-phosphate (1-16:0, 2-18:1) in the nucleus. phosphatidylinositol 4-kinase (1-16:0, 2-18:1), nucleus (EC 2.7.1.67), encoded by YNL267W [Candida_intermedia@Seq_5533]. PMID 22345606.
- ATP + 1-phosphatidyl-1D-myo-inositol 4-phosphate (1-16:0, 2-18:1) → ADP + H+ + 1-phosphatidyl-1D-myo-inositol 4,5-bisphosphate (1-16:0, 2-18:1) in the nucleus. PI 4-P 5-kinase (1-16:0, 2-18:1), nucleus (EC 2.7.1.68), encoded by YDR208W [Candida_intermedia@Seq_2209]. PMID 22345606.
- H2O + 1-phosphatidyl-1D-myo-inositol 4,5-bisphosphate (1-16:0, 2-18:1) → 1D-myo-inositol 1,4,5-trisphosphate + H+ + diglyceride (1-16:0, 2-18:1) in the nucleus. PI 4,5-P2 phospholipase C (1-16:0, 2-18:1), nucleus (EC 3.1.4.11), encoded by YPL268W [Candida_intermedia@Seq_4445]. PMID 17382260.
- ATP + 1-phosphatidyl-1D-myo-inositol (1-16:1, 2-18:1) → ADP + H+ + 1-phosphatidyl-1D-myo-inositol 4-phosphate (1-16:1, 2-18:1) in the nucleus. phosphatidylinositol 4-kinase (1-16:1, 2-18:1), nucleus (EC 2.7.1.67), encoded by YNL267W [Candida_intermedia@Seq_5533]. PMID 22345606.
- ATP + 1-phosphatidyl-1D-myo-inositol 4-phosphate (1-16:1, 2-18:1) → ADP + H+ + 1-phosphatidyl-1D-myo-inositol 4,5-bisphosphate (1-16:1, 2-18:1) in the nucleus. PI 4-P 5-kinase (1-16:1, 2-18:1), nucleus (EC 2.7.1.68), encoded by YDR208W [Candida_intermedia@Seq_2209]. PMID 22345606.
- H2O + 1-phosphatidyl-1D-myo-inositol 4,5-bisphosphate (1-16:1, 2-18:1) → 1D-myo-inositol 1,4,5-trisphosphate + H+ + diglyceride (1-16:1, 2-18:1) in the nucleus. PI 4,5-P2 phospholipase C (1-16:1, 2-18:1), nucleus (EC 3.1.4.11), encoded by YPL268W [Candida_intermedia@Seq_4445]. PMID 17382260.
- ATP + 1-phosphatidyl-1D-myo-inositol (1-18:0, 2-18:1) → ADP + H+ + 1-phosphatidyl-1D-myo-inositol 4-phosphate (1-18:0, 2-18:1) in the nucleus. phosphatidylinositol 4-kinase (1-18:0, 2-18:1), nucleus (EC 2.7.1.67), encoded by YNL267W [Candida_intermedia@Seq_5533]. PMID 22345606.
- ATP + 1-phosphatidyl-1D-myo-inositol 4-phosphate (1-18:0, 2-18:1) → ADP + H+ + 1-phosphatidyl-1D-myo-inositol 4,5-bisphosphate (1-18:0, 2-18:1) in the nucleus. PI 4-P 5-kinase (1-18:0, 2-18:1), nucleus (EC 2.7.1.68), encoded by YDR208W [Candida_intermedia@Seq_2209]. PMID 22345606.
- H2O + 1-phosphatidyl-1D-myo-inositol 4,5-bisphosphate (1-18:0, 2-18:1) → 1D-myo-inositol 1,4,5-trisphosphate + H+ + diglyceride (1-18:0, 2-18:1) in the nucleus. PI 4,5-P2 phospholipase C (1-18:0, 2-18:1), nucleus (EC 3.1.4.11), encoded by YPL268W [Candida_intermedia@Seq_4445]. PMID 17382260.
- ATP + 1-phosphatidyl-1D-myo-inositol (1-18:1, 2-18:1) → ADP + H+ + 1-phosphatidyl-1D-myo-inositol 4-phosphate (1-18:1, 2-18:1) in the nucleus. phosphatidylinositol 4-kinase (1-18:1, 2-18:1), nucleus (EC 2.7.1.67), encoded by YNL267W [Candida_intermedia@Seq_5533]. PMID 22345606.
- ATP + 1-phosphatidyl-1D-myo-inositol 4-phosphate (1-18:1, 2-18:1) → ADP + H+ + 1-phosphatidyl-1D-myo-inositol 4,5-bisphosphate (1-18:1, 2-18:1) in the nucleus. PI 4-P 5-kinase (1-18:1, 2-18:1), nucleus (EC 2.7.1.68), encoded by YDR208W [Candida_intermedia@Seq_2209]. PMID 22345606.
- H2O + 1-phosphatidyl-1D-myo-inositol 4,5-bisphosphate (1-18:1, 2-18:1) → 1D-myo-inositol 1,4,5-trisphosphate + H+ + diglyceride (1-18:1, 2-18:1) in the nucleus. PI 4,5-P2 phospholipase C (1-18:1, 2-18:1), nucleus (EC 3.1.4.11), encoded by YPL268W [Candida_intermedia@Seq_4445]. PMID 17382260.
- 1-phosphatidyl-1D-myo-inositol (1-16:0, 2-16:1) + ATP → H+ + ADP + 1-phosphatidyl-1D-myo-inositol 3-phosphate (1-16:0, 2-16:1) in the vacuolar membrane. phosphatidylinositol 3-kinase (1-16:0, 2-16:1), vacuolar membrane (EC 2.7.1.137, 2.7.11.1), encoded by YBR097W [Candida_intermedia@Seq_3305] and YLR240W [Candida_intermedia@Seq_48]. PMID 22345606.
- ATP + 1-phosphatidyl-1D-myo-inositol 3-phosphate (1-16:0, 2-16:1) → H+ + ADP + 1-phosphatidyl-1D-myo-inositol 3,5-bisphosphate (1-16:0, 2-16:1) in the vacuolar membrane. PI 3-P 5-kinase (1-16:0, 2-16:1), vacuolar membrane (EC 2.7.1.150), encoded by YFR019W [Candida_intermedia@Seq_1017]. PMID 22345606.
- ATP + 1-phosphatidyl-1D-myo-inositol (1-16:1, 2-16:1) → H+ + ADP + 1-phosphatidyl-1D-myo-inositol 3-phosphate (1-16:1, 2-16:1) in the vacuolar membrane. phosphatidylinositol 3-kinase (1-16:1, 2-16:1), vacuolar membrane (EC 2.7.1.137, 2.7.11.1), encoded by YBR097W [Candida_intermedia@Seq_3305] and YLR240W [Candida_intermedia@Seq_48]. PMID 22345606.
- ATP + 1-phosphatidyl-1D-myo-inositol 3-phosphate (1-16:1, 2-16:1) → H+ + ADP + 1-phosphatidyl-1D-myo-inositol 3,5-bisphosphate (1-16:1, 2-16:1) in the vacuolar membrane. PI 3-P 5-kinase (1-16:1, 2-16:1), vacuolar membrane (EC 2.7.1.150), encoded by YFR019W [Candida_intermedia@Seq_1017]. PMID 22345606.
- ATP + 1-phosphatidyl-1D-myo-inositol (1-18:0, 2-16:1) → H+ + ADP + 1-phosphatidyl-1D-myo-inositol 3-phosphate (1-18:0, 2-16:1) in the vacuolar membrane. phosphatidylinositol 3-kinase (1-18:0, 2-16:1), vacuolar membrane (EC 2.7.1.137, 2.7.11.1), encoded by YBR097W [Candida_intermedia@Seq_3305] and YLR240W [Candida_intermedia@Seq_48]. PMID 22345606.
- ATP + 1-phosphatidyl-1D-myo-inositol 3-phosphate (1-18:0, 2-16:1) → H+ + ADP + 1-phosphatidyl-1D-myo-inositol 3,5-bisphosphate (1-18:0, 2-16:1) in the vacuolar membrane. PI 3-P 5-kinase (1-18:0, 2-16:1), vacuolar membrane (EC 2.7.1.150), encoded by YFR019W [Candida_intermedia@Seq_1017]. PMID 22345606.
- ATP + 1-phosphatidyl-1D-myo-inositol (1-18:1, 2-16:1) → H+ + ADP + 1-phosphatidyl-1D-myo-inositol 3-phosphate (1-18:1, 2-16:1) in the vacuolar membrane. phosphatidylinositol 3-kinase (1-18:1, 2-16:1), vacuolar membrane (EC 2.7.1.137, 2.7.11.1), encoded by YBR097W [Candida_intermedia@Seq_3305] and YLR240W [Candida_intermedia@Seq_48]. PMID 22345606.
- ATP + 1-phosphatidyl-1D-myo-inositol 3-phosphate (1-18:1, 2-16:1) → H+ + ADP + 1-phosphatidyl-1D-myo-inositol 3,5-bisphosphate (1-18:1, 2-16:1) in the vacuolar membrane. PI 3-P 5-kinase (1-18:1, 2-16:1), vacuolar membrane (EC 2.7.1.150), encoded by YFR019W [Candida_intermedia@Seq_1017]. PMID 22345606.
- ATP + 1-phosphatidyl-1D-myo-inositol (1-16:0, 2-18:1) → H+ + ADP + 1-phosphatidyl-1D-myo-inositol 3-phosphate (1-16:0, 2-18:1) in the vacuolar membrane. phosphatidylinositol 3-kinase (1-16:0, 2-18:1), vacuolar membrane (EC 2.7.1.137, 2.7.11.1), encoded by YBR097W [Candida_intermedia@Seq_3305] and YLR240W [Candida_intermedia@Seq_48]. PMID 22345606.
- ATP + 1-phosphatidyl-1D-myo-inositol 3-phosphate (1-16:0, 2-18:1) → H+ + ADP + 1-phosphatidyl-1D-myo-inositol 3,5-bisphosphate (1-16:0, 2-18:1) in the vacuolar membrane. PI 3-P 5-kinase (1-16:0, 2-18:1), vacuolar membrane (EC 2.7.1.150), encoded by YFR019W [Candida_intermedia@Seq_1017]. PMID 22345606.
- ATP + 1-phosphatidyl-1D-myo-inositol (1-16:1, 2-18:1) → H+ + ADP + 1-phosphatidyl-1D-myo-inositol 3-phosphate (1-16:1, 2-18:1) in the vacuolar membrane. phosphatidylinositol 3-kinase (1-16:1, 2-18:1), vacuolar membrane (EC 2.7.1.137, 2.7.11.1), encoded by YBR097W [Candida_intermedia@Seq_3305] and YLR240W [Candida_intermedia@Seq_48]. PMID 22345606.
- ATP + 1-phosphatidyl-1D-myo-inositol 3-phosphate (1-16:1, 2-18:1) → H+ + ADP + 1-phosphatidyl-1D-myo-inositol 3,5-bisphosphate (1-16:1, 2-18:1) in the vacuolar membrane. PI 3-P 5-kinase (1-16:1, 2-18:1), vacuolar membrane (EC 2.7.1.150), encoded by YFR019W [Candida_intermedia@Seq_1017]. PMID 22345606.
- ATP + 1-phosphatidyl-1D-myo-inositol (1-18:0, 2-18:1) → H+ + ADP + 1-phosphatidyl-1D-myo-inositol 3-phosphate (1-18:0, 2-18:1) in the vacuolar membrane. phosphatidylinositol 3-kinase (1-18:0, 2-18:1), vacuolar membrane (EC 2.7.1.137, 2.7.11.1), encoded by YBR097W [Candida_intermedia@Seq_3305] and YLR240W [Candida_intermedia@Seq_48]. PMID 22345606.
- ATP + 1-phosphatidyl-1D-myo-inositol 3-phosphate (1-18:0, 2-18:1) → H+ + ADP + 1-phosphatidyl-1D-myo-inositol 3,5-bisphosphate (1-18:0, 2-18:1) in the vacuolar membrane. PI 3-P 5-kinase (1-18:0, 2-18:1), vacuolar membrane (EC 2.7.1.150), encoded by YFR019W [Candida_intermedia@Seq_1017]. PMID 22345606.
- ATP + 1-phosphatidyl-1D-myo-inositol (1-18:1, 2-18:1) → H+ + ADP + 1-phosphatidyl-1D-myo-inositol 3-phosphate (1-18:1, 2-18:1) in the vacuolar membrane. phosphatidylinositol 3-kinase (1-18:1, 2-18:1), vacuolar membrane (EC 2.7.1.137, 2.7.11.1), encoded by YBR097W [Candida_intermedia@Seq_3305] and YLR240W [Candida_intermedia@Seq_48]. PMID 22345606.
- ATP + 1-phosphatidyl-1D-myo-inositol 3-phosphate (1-18:1, 2-18:1) → H+ + ADP + 1-phosphatidyl-1D-myo-inositol 3,5-bisphosphate (1-18:1, 2-18:1) in the vacuolar membrane. PI 3-P 5-kinase (1-18:1, 2-18:1), vacuolar membrane (EC 2.7.1.150), encoded by YFR019W [Candida_intermedia@Seq_1017]. PMID 22345606.
- H2O + 1-phosphatidyl-1D-myo-inositol 4,5-bisphosphate (1-16:0, 2-16:1) → H+ + diglyceride (1-16:0, 2-16:1) + 1D-myo-inositol 1,4,5-trisphosphate in the cytoplasm. PI 4,5-P2 phospholipase C (1-16:0, 2-16:1), cytoplasm (EC 3.1.4.11), encoded by YPL268W [Candida_intermedia@Seq_4445]. PMID 17382260.
- H2O + 1-phosphatidyl-1D-myo-inositol 4,5-bisphosphate (1-16:1, 2-16:1) → H+ + 1D-myo-inositol 1,4,5-trisphosphate + diglyceride (1-16:1, 2-16:1) in the cytoplasm. PI 4,5-P2 phospholipase C (1-16:1, 2-16:1), cytoplasm (EC 3.1.4.11), encoded by YPL268W [Candida_intermedia@Seq_4445]. PMID 17382260.
- H2O + 1-phosphatidyl-1D-myo-inositol 4,5-bisphosphate (1-18:0, 2-16:1) → H+ + 1D-myo-inositol 1,4,5-trisphosphate + diglyceride (1-18:0, 2-16:1) in the cytoplasm. PI 4,5-P2 phospholipase C (1-18:0, 2-16:1), cytoplasm (EC 3.1.4.11), encoded by YPL268W [Candida_intermedia@Seq_4445]. PMID 17382260.
- H2O + 1-phosphatidyl-1D-myo-inositol 4,5-bisphosphate (1-18:1, 2-16:1) → H+ + 1D-myo-inositol 1,4,5-trisphosphate + diglyceride (1-18:1, 2-16:1) in the cytoplasm. PI 4,5-P2 phospholipase C (1-18:1, 2-16:1), cytoplasm (EC 3.1.4.11), encoded by YPL268W [Candida_intermedia@Seq_4445]. PMID 17382260.
- H2O + 1-phosphatidyl-1D-myo-inositol 4,5-bisphosphate (1-16:0, 2-18:1) → H+ + 1D-myo-inositol 1,4,5-trisphosphate + diglyceride (1-16:0, 2-18:1) in the cytoplasm. PI 4,5-P2 phospholipase C (1-16:0, 2-18:1), cytoplasm (EC 3.1.4.11), encoded by YPL268W [Candida_intermedia@Seq_4445]. PMID 17382260.
- H2O + 1-phosphatidyl-1D-myo-inositol 4,5-bisphosphate (1-16:1, 2-18:1) → H+ + 1D-myo-inositol 1,4,5-trisphosphate + diglyceride (1-16:1, 2-18:1) in the cytoplasm. PI 4,5-P2 phospholipase C (1-16:1, 2-18:1), cytoplasm (EC 3.1.4.11), encoded by YPL268W [Candida_intermedia@Seq_4445]. PMID 17382260.
- H2O + 1-phosphatidyl-1D-myo-inositol 4,5-bisphosphate (1-18:0, 2-18:1) → H+ + 1D-myo-inositol 1,4,5-trisphosphate + diglyceride (1-18:0, 2-18:1) in the cytoplasm. PI 4,5-P2 phospholipase C (1-18:0, 2-18:1), cytoplasm (EC 3.1.4.11), encoded by YPL268W [Candida_intermedia@Seq_4445]. PMID 17382260.
- H2O + 1-phosphatidyl-1D-myo-inositol 4,5-bisphosphate (1-18:1, 2-18:1) → H+ + 1D-myo-inositol 1,4,5-trisphosphate + diglyceride (1-18:1, 2-18:1) in the cytoplasm. PI 4,5-P2 phospholipase C (1-18:1, 2-18:1), cytoplasm (EC 3.1.4.11), encoded by YPL268W [Candida_intermedia@Seq_4445]. PMID 17382260.
- H2O + 1-phosphatidyl-1D-myo-inositol 3-phosphate (1-16:0, 2-16:1) → phosphate + 1-phosphatidyl-1D-myo-inositol (1-16:0, 2-16:1) in the endoplasmic reticulum membrane. PI 3-P phosphatase (1-16:0, 2-16:1), ER membrane (EC 3.1.3.-), encoded by YKL212W [Candida_intermedia@Seq_4857]. PMID 22345606.
- H2O + 1-phosphatidyl-1D-myo-inositol 3-phosphate (1-16:1, 2-16:1) → phosphate + 1-phosphatidyl-1D-myo-inositol (1-16:1, 2-16:1) in the endoplasmic reticulum membrane. PI 3-P phosphatase (1-16:1, 2-16:1), ER membrane (EC 3.1.3.-), encoded by YKL212W [Candida_intermedia@Seq_4857]. PMID 22345606.
- H2O + 1-phosphatidyl-1D-myo-inositol 3-phosphate (1-18:0, 2-16:1) → phosphate + 1-phosphatidyl-1D-myo-inositol (1-18:0, 2-16:1) in the endoplasmic reticulum membrane. PI 3-P phosphatase (1-18:0, 2-16:1), ER membrane (EC 3.1.3.-), encoded by YKL212W [Candida_intermedia@Seq_4857]. PMID 22345606.
- H2O + 1-phosphatidyl-1D-myo-inositol 3-phosphate (1-18:1, 2-16:1) → phosphate + 1-phosphatidyl-1D-myo-inositol (1-18:1, 2-16:1) in the endoplasmic reticulum membrane. PI 3-P phosphatase (1-18:1, 2-16:1), ER membrane (EC 3.1.3.-), encoded by YKL212W [Candida_intermedia@Seq_4857]. PMID 22345606.
- H2O + 1-phosphatidyl-1D-myo-inositol 3-phosphate (1-16:0, 2-18:1) → phosphate + 1-phosphatidyl-1D-myo-inositol (1-16:0, 2-18:1) in the endoplasmic reticulum membrane. PI 3-P phosphatase (1-16:0, 2-18:1), ER membrane (EC 3.1.3.-), encoded by YKL212W [Candida_intermedia@Seq_4857]. PMID 22345606.
- H2O + 1-phosphatidyl-1D-myo-inositol 3-phosphate (1-16:1, 2-18:1) → phosphate + 1-phosphatidyl-1D-myo-inositol (1-16:1, 2-18:1) in the endoplasmic reticulum membrane. PI 3-P phosphatase (1-16:1, 2-18:1), ER membrane (EC 3.1.3.-), encoded by YKL212W [Candida_intermedia@Seq_4857]. PMID 22345606.
- H2O + 1-phosphatidyl-1D-myo-inositol 3-phosphate (1-18:0, 2-18:1) → phosphate + 1-phosphatidyl-1D-myo-inositol (1-18:0, 2-18:1) in the endoplasmic reticulum membrane. PI 3-P phosphatase (1-18:0, 2-18:1), ER membrane (EC 3.1.3.-), encoded by YKL212W [Candida_intermedia@Seq_4857]. PMID 22345606.
- H2O + 1-phosphatidyl-1D-myo-inositol 3-phosphate (1-18:1, 2-18:1) → phosphate + 1-phosphatidyl-1D-myo-inositol (1-18:1, 2-18:1) in the endoplasmic reticulum membrane. PI 3-P phosphatase (1-18:1, 2-18:1), ER membrane (EC 3.1.3.-), encoded by YKL212W [Candida_intermedia@Seq_4857]. PMID 22345606.
- H2O + 1-phosphatidyl-1D-myo-inositol 3-phosphate (1-16:0, 2-16:1) → phosphate + 1-phosphatidyl-1D-myo-inositol (1-16:0, 2-16:1) in the Golgi membrane. PI 3-P phosphatase (1-16:0, 2-16:1), Golgi membrane (EC 3.1.3.-), encoded by YKL212W [Candida_intermedia@Seq_4857]. PMID 22345606.
- 1-phosphatidyl-1D-myo-inositol (1-16:0, 2-16:1) + ATP → H+ + ADP + 1-phosphatidyl-1D-myo-inositol 4-phosphate (1-16:0, 2-16:1) in the Golgi membrane. phosphatidylinositol 4-kinase (1-16:0, 2-16:1), Golgi membrane (EC 2.7.1.67), encoded by YDR373W [Candida_intermedia@Seq_1097] and YNL267W [Candida_intermedia@Seq_5533]. PMID 22345606.
- H2O + 1-phosphatidyl-1D-myo-inositol 4-phosphate (1-16:0, 2-16:1) → phosphate + 1-phosphatidyl-1D-myo-inositol (1-16:0, 2-16:1) in the Golgi membrane. PI 4-P phosphatase (1-16:0, 2-16:1), Golgi membrane (EC 3.1.3.-), encoded by YKL212W [Candida_intermedia@Seq_4857]. PMID 22345606.
- H2O + 1-phosphatidyl-1D-myo-inositol 3-phosphate (1-16:1, 2-16:1) → phosphate + 1-phosphatidyl-1D-myo-inositol (1-16:1, 2-16:1) in the Golgi membrane. PI 3-P phosphatase (1-16:1, 2-16:1), Golgi membrane (EC 3.1.3.-), encoded by YKL212W [Candida_intermedia@Seq_4857]. PMID 22345606.
- ATP + 1-phosphatidyl-1D-myo-inositol (1-16:1, 2-16:1) → H+ + ADP + 1-phosphatidyl-1D-myo-inositol 4-phosphate (1-16:1, 2-16:1) in the Golgi membrane. phosphatidylinositol 4-kinase (1-16:1, 2-16:1), Golgi membrane (EC 2.7.1.67), encoded by YDR373W [Candida_intermedia@Seq_1097] and YNL267W [Candida_intermedia@Seq_5533]. PMID 22345606.
- H2O + 1-phosphatidyl-1D-myo-inositol 4-phosphate (1-16:1, 2-16:1) → phosphate + 1-phosphatidyl-1D-myo-inositol (1-16:1, 2-16:1) in the Golgi membrane. PI 4-P phosphatase (1-16:1, 2-16:1), Golgi membrane (EC 3.1.3.-), encoded by YKL212W [Candida_intermedia@Seq_4857]. PMID 22345606.
- H2O + 1-phosphatidyl-1D-myo-inositol 3-phosphate (1-18:0, 2-16:1) → phosphate + 1-phosphatidyl-1D-myo-inositol (1-18:0, 2-16:1) in the Golgi membrane. PI 3-P phosphatase (1-18:0, 2-16:1), Golgi membrane (EC 3.1.3.-), encoded by YKL212W [Candida_intermedia@Seq_4857]. PMID 22345606.
- ATP + 1-phosphatidyl-1D-myo-inositol (1-18:0, 2-16:1) → H+ + ADP + 1-phosphatidyl-1D-myo-inositol 4-phosphate (1-18:0, 2-16:1) in the Golgi membrane. phosphatidylinositol 4-kinase (1-18:0, 2-16:1), Golgi membrane (EC 2.7.1.67), encoded by YDR373W [Candida_intermedia@Seq_1097] and YNL267W [Candida_intermedia@Seq_5533]. PMID 22345606.
- H2O + 1-phosphatidyl-1D-myo-inositol 4-phosphate (1-18:0, 2-16:1) → phosphate + 1-phosphatidyl-1D-myo-inositol (1-18:0, 2-16:1) in the Golgi membrane. PI 4-P phosphatase (1-18:0, 2-16:1), Golgi membrane (EC 3.1.3.-), encoded by YKL212W [Candida_intermedia@Seq_4857]. PMID 22345606.
- H2O + 1-phosphatidyl-1D-myo-inositol 3-phosphate (1-18:1, 2-16:1) → phosphate + 1-phosphatidyl-1D-myo-inositol (1-18:1, 2-16:1) in the Golgi membrane. PI 3-P phosphatase (1-18:1, 2-16:1), Golgi membrane (EC 3.1.3.-), encoded by YKL212W [Candida_intermedia@Seq_4857]. PMID 22345606.
- ATP + 1-phosphatidyl-1D-myo-inositol (1-18:1, 2-16:1) → H+ + ADP + 1-phosphatidyl-1D-myo-inositol 4-phosphate (1-18:1, 2-16:1) in the Golgi membrane. phosphatidylinositol 4-kinase (1-18:1, 2-16:1), Golgi membrane (EC 2.7.1.67), encoded by YDR373W [Candida_intermedia@Seq_1097] and YNL267W [Candida_intermedia@Seq_5533]. PMID 22345606.
- H2O + 1-phosphatidyl-1D-myo-inositol 4-phosphate (1-18:1, 2-16:1) → phosphate + 1-phosphatidyl-1D-myo-inositol (1-18:1, 2-16:1) in the Golgi membrane. PI 4-P phosphatase (1-18:1, 2-16:1), Golgi membrane (EC 3.1.3.-), encoded by YKL212W [Candida_intermedia@Seq_4857]. PMID 22345606.
- H2O + 1-phosphatidyl-1D-myo-inositol 3-phosphate (1-16:0, 2-18:1) → phosphate + 1-phosphatidyl-1D-myo-inositol (1-16:0, 2-18:1) in the Golgi membrane. PI 3-P phosphatase (1-16:0, 2-18:1), Golgi membrane (EC 3.1.3.-), encoded by YKL212W [Candida_intermedia@Seq_4857]. PMID 22345606.
- ATP + 1-phosphatidyl-1D-myo-inositol (1-16:0, 2-18:1) → H+ + ADP + 1-phosphatidyl-1D-myo-inositol 4-phosphate (1-16:0, 2-18:1) in the Golgi membrane. phosphatidylinositol 4-kinase (1-16:0, 2-18:1), Golgi membrane (EC 2.7.1.67), encoded by YDR373W [Candida_intermedia@Seq_1097] and YNL267W [Candida_intermedia@Seq_5533]. PMID 22345606.
- H2O + 1-phosphatidyl-1D-myo-inositol 4-phosphate (1-16:0, 2-18:1) → phosphate + 1-phosphatidyl-1D-myo-inositol (1-16:0, 2-18:1) in the Golgi membrane. PI 4-P phosphatase (1-16:0, 2-18:1), Golgi membrane (EC 3.1.3.-), encoded by YKL212W [Candida_intermedia@Seq_4857]. PMID 22345606.
- H2O + 1-phosphatidyl-1D-myo-inositol 3-phosphate (1-16:1, 2-18:1) → phosphate + 1-phosphatidyl-1D-myo-inositol (1-16:1, 2-18:1) in the Golgi membrane. PI 3-P phosphatase (1-16:1, 2-18:1), Golgi membrane (EC 3.1.3.-), encoded by YKL212W [Candida_intermedia@Seq_4857]. PMID 22345606.
- ATP + 1-phosphatidyl-1D-myo-inositol (1-16:1, 2-18:1) → H+ + ADP + 1-phosphatidyl-1D-myo-inositol 4-phosphate (1-16:1, 2-18:1) in the Golgi membrane. phosphatidylinositol 4-kinase (1-16:1, 2-18:1), Golgi membrane (EC 2.7.1.67), encoded by YDR373W [Candida_intermedia@Seq_1097] and YNL267W [Candida_intermedia@Seq_5533]. PMID 22345606.
- H2O + 1-phosphatidyl-1D-myo-inositol 4-phosphate (1-16:1, 2-18:1) → phosphate + 1-phosphatidyl-1D-myo-inositol (1-16:1, 2-18:1) in the Golgi membrane. PI 4-P phosphatase (1-16:1, 2-18:1), Golgi membrane (EC 3.1.3.-), encoded by YKL212W [Candida_intermedia@Seq_4857]. PMID 22345606.
- H2O + 1-phosphatidyl-1D-myo-inositol 3-phosphate (1-18:0, 2-18:1) → phosphate + 1-phosphatidyl-1D-myo-inositol (1-18:0, 2-18:1) in the Golgi membrane. PI 3-P phosphatase (1-18:0, 2-18:1), Golgi membrane (EC 3.1.3.-), encoded by YKL212W [Candida_intermedia@Seq_4857]. PMID 22345606.
- ATP + 1-phosphatidyl-1D-myo-inositol (1-18:0, 2-18:1) → H+ + ADP + 1-phosphatidyl-1D-myo-inositol 4-phosphate (1-18:0, 2-18:1) in the Golgi membrane. phosphatidylinositol 4-kinase (1-18:0, 2-18:1), Golgi membrane (EC 2.7.1.67), encoded by YDR373W [Candida_intermedia@Seq_1097] and YNL267W [Candida_intermedia@Seq_5533]. PMID 22345606.
- H2O + 1-phosphatidyl-1D-myo-inositol 4-phosphate (1-18:0, 2-18:1) → phosphate + 1-phosphatidyl-1D-myo-inositol (1-18:0, 2-18:1) in the Golgi membrane. PI 4-P phosphatase (1-18:0, 2-18:1), Golgi membrane (EC 3.1.3.-), encoded by YKL212W [Candida_intermedia@Seq_4857]. PMID 22345606.
- H2O + 1-phosphatidyl-1D-myo-inositol 3-phosphate (1-18:1, 2-18:1) → phosphate + 1-phosphatidyl-1D-myo-inositol (1-18:1, 2-18:1) in the Golgi membrane. PI 3-P phosphatase (1-18:1, 2-18:1), Golgi membrane (EC 3.1.3.-), encoded by YKL212W [Candida_intermedia@Seq_4857]. PMID 22345606.
- ATP + 1-phosphatidyl-1D-myo-inositol (1-18:1, 2-18:1) → H+ + ADP + 1-phosphatidyl-1D-myo-inositol 4-phosphate (1-18:1, 2-18:1) in the Golgi membrane. phosphatidylinositol 4-kinase (1-18:1, 2-18:1), Golgi membrane (EC 2.7.1.67), encoded by YDR373W [Candida_intermedia@Seq_1097] and YNL267W [Candida_intermedia@Seq_5533]. PMID 22345606.
- H2O + 1-phosphatidyl-1D-myo-inositol 4-phosphate (1-18:1, 2-18:1) → phosphate + 1-phosphatidyl-1D-myo-inositol (1-18:1, 2-18:1) in the Golgi membrane. PI 4-P phosphatase (1-18:1, 2-18:1), Golgi membrane (EC 3.1.3.-), encoded by YKL212W [Candida_intermedia@Seq_4857]. PMID 22345606.
- H2O + 1-phosphatidyl-1D-myo-inositol 3,5-bisphosphate (1-16:0, 2-16:1) → 1-phosphatidyl-1D-myo-inositol 3-phosphate (1-16:0, 2-16:1) + phosphate in the cell envelope. PI 3,5-P2 phosphatase (1-16:0, 2-16:1), cell envelope (EC 3.1.3.-, 3.1.3.36), encoded by YNL106C [Candida_intermedia@Seq_3335] or YNL106C [Candida_intermedia@Seq_3663]. PMID 22345606.
- H2O + 1-phosphatidyl-1D-myo-inositol 3-phosphate (1-16:0, 2-16:1) → 1-phosphatidyl-1D-myo-inositol (1-16:0, 2-16:1) + phosphate in the cell envelope. PI 3-P phosphatase (1-16:0, 2-16:1), cell envelope (EC 3.1.3.-, 3.1.3.36), encoded by YNL106C [Candida_intermedia@Seq_3335] or YNL106C [Candida_intermedia@Seq_3663]. PMID 22345606.

Subsystem: Inositol phosphate metabolism